LPS lipid A biosynthesis in Coprothermobacter proteolyticus DSM 5265

Class: Bacterial outer membrane biogenesis. Proteins placed by automatic annotation (unreviewed entries).

Member: glucosamine-1-phosphate N-acetyltransferase (EC 2.3.1.157); UDP-N-acetylglucosamine diphosphorylase (EC 2.7.7.23). Genes: glmU (COPRO5265_0758, B5Y8K8)
  alpha-D-glucosamine 1-phosphate + acetyl-CoA = N-acetyl-alpha-D-glucosamine 1-phosphate + CoA + H(+) [RHEA:13725]
  N-acetyl-alpha-D-glucosamine 1-phosphate + UTP + H(+) = UDP-N-acetyl-alpha-D-glucosamine + diphosphate [RHEA:13509]
